Thiamine metabolism in unclassified Coriobacteriia (metagenomic species pangenome msp_0666)
Subsystem of Gut microbiome atlas model msp_0666, a genome-scale metabolic model of unclassified Coriobacteriia (metagenomic species pangenome msp_0666). It holds 9 reactions.
The model file names no subsystems; reactions are grouped by the subsystem or pathway that their identifiers have in BiGG, VMH, KEGG or MetaCyc, so a group may be only a fragment of its pathway.

- ATP + Toxopyrimidine => ADP + 4-Amino-5-phosphomethyl-2-methylpyrimidine in the cytosol. ATP:4-amino-5-hydroxymethyl-2-methylpyrimidine 5-phosphotransferase (EC 2.7.1.49), no gene assigned.
- ATP + 4-Amino-5-phosphomethyl-2-methylpyrimidine <=> ADP + 4-Amino-2-methyl-5-diphosphomethylpyrimidine in the cytosol. ATP:4-amino-2-methyl-5-phosphomethylpyrimidine phosphotransferase (EC 2.7.4.7), no gene assigned.
- H+ + 4-Methyl-5--2-phosphoethyl-thiazole + 4-Amino-2-methyl-5-diphosphomethylpyrimidine <=> PPi + Thiamine phosphate in the cytosol. 2-Methyl-4-amino-5-hydroxymethylpyrimidine-diphosphate:4-methyl-5- (EC 2.5.1.3), no gene assigned.
- H2O + Thiamine phosphate => Phosphate + H+ + Thiamin in the cytosol. thiamin phosphatase, extracellular (EC 3.1.3.-, 3.1.3.2), no gene assigned.
- ATP + Thiamin => AMP + TPP in the cytosol. ATP:thiamin pyrophosphotransferase (EC 2.7.6.2), no gene assigned.
- H2O + TPP => Phosphate + H+ + Thiamine phosphate in the cytosol. Thiamin diphosphate phosphohydrolase (EC 3.6.1.15), no gene assigned.
- ATP + TPP <=> ADP + Thiamin triphosphate in the cytosol. ATP:thiamin pyrophosphotransferase (EC 2.7.4.15, 2.7.6.2), no gene assigned.
- Pyruvate + H+ + Glyceraldehyde3-phosphate => CO2 + 1-deoxy-D-xylulose5-phosphate in the cytosol. 1-Deoxy-D-xylulose-5-phosphate pyruvate-lyase (carboxylating) (EC 2.2.1.7), no gene assigned.
- L-Cysteine + C15811 <=> L-Alanine + C15812 in the cytosol. L-cysteine:[ThiI] sulfurtransferase (EC 2.8.1.7), no gene assigned.